MapMan bin: Protein modification > methylation
Species: Brassica rapa
Database: MapMan bin assignment (PLAZA 5.0)
Identifier: 18.10
Parent bin: Protein modification
Child terms with annotated genes: Protein modification > methylation > glutamate O-carboxy-methyltransferase (1); Protein modification > methylation > type-I arginine N-methyltransferase (PRMT10) (1); Protein modification > methylation > type-II arginine N-methyltransferase (PRMT7) (1); Protein modification > methylation > protein-S-isoprenylcysteine O-carboxy-methyltransferase (1)

Protein modification > methylation > glutamate O-carboxy-methyltransferase (1):
BraA09t40820Z

Protein modification > methylation > type-I arginine N-methyltransferase (PRMT10) (1):
BraA02t06101Z

Protein modification > methylation > type-II arginine N-methyltransferase (PRMT7) (1):
BraA01t02000Z

Protein modification > methylation > protein-S-isoprenylcysteine O-carboxy-methyltransferase (1):
- BraA03t09724Z
